Pathway: Amino sugar and nucleotide sugar metabolism - Winogradskyella sp. PG-2
KEGG pathway win00520
Organism: Winogradskyella sp. PG-2 (Prokaryotes > Bacteria > Bacteroidota > Winogradskyella)
Derived from the reference map by orthology, which does not show that the pathway is active here.
Class: Metabolism > Glycan biosynthesis and metabolism

GDP-Man biosynthesis, Fru-6P => GDP-Man (module M01000, complete in this genome)
Step 1: D-Fructose 6-phosphate <=> D-Mannose 6-phosphate. D-Mannose 6-phosphate <=> D-Fructose 6-phosphate (R00772, EC 5.3.1.8). Catalysed by mannose-6-phosphate isomerase: WPG_1753.
Step 2: D-Mannose 6-phosphate <=> D-Mannose 1-phosphate (R01818, EC 5.4.2.8). Catalysed by phosphomannomutase: WPG_2846; mannose-1-phosphate guanylyltransferase / phosphomannomutase: WPG_0815.
Step 3: D-Mannose 1-phosphate <=> GDP-mannose. GTP + D-Mannose 1-phosphate <=> Diphosphate + GDP-mannose (R00885, EC 2.7.7.13). Catalysed by mannose-1-phosphate guanylyltransferase: WPG_0604; mannose-1-phosphate guanylyltransferase / phosphomannomutase: WPG_0815.

UDP-GlcA/GalA biosynthesis, UDP-Glc => UDP-GlcA => UDP-GalA (module M00999, complete in this genome)
Step 1: UDP-glucose => UDP-glucuronate. UDP-glucose + H2O + 2 NAD+ <=> UDP-glucuronate + 2 NADH + 2 H+ (R00286, EC 1.1.1.22). Catalysed by UDPglucose 6-dehydrogenase: WPG_3215.
Step 2: UDP-glucuronate <=> UDP-D-galacturonate (R01385, EC 5.1.3.6). Catalysed by UDP-glucuronate 4-epimerase: WPG_3214.

UDP-MurNAc biosynthesis, Fru-6P => UDP-MurNAc (module M00995, partly present)
Step 1: D-Fructose 6-phosphate => D-Glucosamine 6-phosphate. L-Glutamine + D-Fructose 6-phosphate <=> L-Glutamate + D-Glucosamine 6-phosphate (R00768, EC 2.6.1.16). Catalysed by glutamine---fructose-6-phosphate transaminase (isomerizing): WPG_1576.
Step 2: D-Glucosamine 6-phosphate <=> alpha-D-Glucosamine 1-phosphate. Reaction R02060. No gene is listed for this step.
Step 3: alpha-D-Glucosamine 1-phosphate => N-Acetyl-alpha-D-glucosamine 1-phosphate. Reaction R05332. No gene is listed for this step.
Step 4: N-Acetyl-alpha-D-glucosamine 1-phosphate => UDP-N-acetyl-alpha-D-glucosamine. Reaction R00416. No gene is listed for this step.
Step 5: UDP-N-acetyl-alpha-D-glucosamine => UDP-N-acetyl-3-(1-carboxyvinyl)-D-glucosamine. Phosphoenolpyruvate + UDP-N-acetyl-alpha-D-glucosamine <=> UDP-N-acetyl-3-(1-carboxyvinyl)-D-glucosamine + Orthophosphate (R00660, EC 2.5.1.7). Catalysed by UDP-N-acetylglucosamine 1-carboxyvinyltransferase: WPG_2678.
Step 6: UDP-N-acetyl-3-(1-carboxyvinyl)-D-glucosamine => UDP-N-acetylmuramate. UDP-N-acetylmuramate + NAD+ <=> UDP-N-acetyl-3-(1-carboxyvinyl)-D-glucosamine + NADH + H+ (R03191, EC 1.3.1.98). Catalysed by UDP-N-acetylmuramate dehydrogenase: WPG_2071. Alternatively: UDP-N-acetylmuramate + NADP+ <=> UDP-N-acetyl-3-(1-carboxyvinyl)-D-glucosamine + NADPH + H+ (R03192, EC 1.3.1.98). Catalysed by UDP-N-acetylmuramate dehydrogenase: WPG_2071.

Further reactions
* 1,6-Anhydro-N-acetyl-beta-muramate => N-Acetylmuramic acid 6-phosphate. ATP + 1,6-Anhydro-N-acetyl-beta-muramate + H2O <=> ADP + N-Acetylmuramic acid 6-phosphate (R12755, EC 2.7.1.170). Catalysed by anhydro-N-acetylmuramic acid kinase: WPG_0628.
* alpha-D-Glucose 6-phosphate <=> D-Glucose 1-phosphate. D-Glucose 1-phosphate <=> alpha-D-Glucose 6-phosphate (R00959, EC 5.4.2.2). Catalysed by phosphoglucomutase: WPG_2583.
* UDP-glucuronate => UDP-D-xylose. UDP-glucuronate <=> UDP-D-xylose + CO2 (R01384, EC 4.1.1.35). Catalysed by UDP-glucuronate decarboxylase: WPG_1973, WPG_0184.
* alpha-D-Galactose => alpha-D-Galactose 1-phosphate. ATP + alpha-D-Galactose <=> ADP + alpha-D-Galactose 1-phosphate (R01092, EC 2.7.1.6). Catalysed by galactokinase: WPG_2633.
* UDP-glucose <=> UDP-alpha-D-galactose (R00291, EC 5.1.3.2). Catalysed by UDP-glucose 4-epimerase: WPG_0178, WPG_0780, WPG_0816.
* D-Glucosamine 6-phosphate => D-Fructose 6-phosphate. D-Glucosamine 6-phosphate + H2O <=> D-Fructose 6-phosphate + Ammonia (R00765, EC 3.5.99.6). Catalysed by glucosamine-6-phosphate deaminase: WPG_1275.
* UDP-N-acetyl-alpha-D-glucosamine <=> UDP-N-acetyl-D-galactosamine (R00418, EC 5.1.3.7). Catalysed by UDP-N-acetylglucosamine/UDP-N-acetyl-alpha-D-glucosaminouronate 4-epimerase: WPG_0185.
* Chitobiose => N-Acetyl-D-glucosamine. Chitobiose + H2O <=> 2 N-Acetyl-D-glucosamine (R00022, EC 3.2.1.52). Catalysed by beta-N-acetylhexosaminidase: WPG_3015; hexosaminidase: WPG_1273, WPG_0924.
* N-Acetylmuramic acid 6-phosphate <=> N-Acetyl-D-glucosamine 6-phosphate. (R)-Lactate + N-Acetyl-D-glucosamine 6-phosphate <=> N-Acetylmuramic acid 6-phosphate + H2O (R08555, EC 4.2.1.126). Catalysed by N-acetylmuramic acid 6-phosphate etherase: WPG_0235.
* alpha-D-Glucose 6-phosphate <=> beta-D-Fructose 6-phosphate (R02740, EC 5.3.1.9). Catalysed by glucose-6-phosphate isomerase: WPG_1602.
* alpha-D-Glucose 6-phosphate <=> D-Fructose 6-phosphate (R13199, EC 5.3.1.9). Catalysed by glucose-6-phosphate isomerase: WPG_1602.
* D-Glucose 1-phosphate <=> ADP-glucose. ATP + D-Glucose 1-phosphate <=> Diphosphate + ADP-glucose (R00948, EC 2.7.7.27). Catalysed by glucose-1-phosphate adenylyltransferase: WPG_2892.
* GDP-L-fucose <=> GDP-4-dehydro-6-deoxy-D-mannose. GDP-L-fucose + NADP+ <=> GDP-4-dehydro-6-deoxy-D-mannose + NADPH + H+ (R05692, EC 1.1.1.271). Catalysed by GDP-L-fucose synthase: WPG_1949.
* D-Fructose => D-Fructose 6-phosphate. ATP + D-Fructose <=> ADP + D-Fructose 6-phosphate (R00760, EC 2.7.1.4). Catalysed by fructokinase: WPG_1877.

Other genes on the map
* WPG_0169: UDP-N-acetylglucosamine 2-epimerase [K08068; EC 3.2.1.183]
* WPG_0171: N-acetylneuraminate synthase [K01654; EC 2.5.1.56]
* WPG_0781: pleiotropic regulatory protein [K13017; EC 2.6.1.98]
* WPG_0186: UDP-glucose dehydrogenase [K02474; EC 1.1.1.136, 1.1.1.-]
* WPG_0832: UDP-N-acetylglucosamine 4,6-dehydratase [K15894; EC 4.2.1.115]
* WPG_0822: N-acetylneuraminate synthase [K15898; EC 2.5.1.97]
* WPG_1948: GDP-mannose 4,6-dehydratase [K01711; EC 4.2.1.47]

Modules complete in this genome
* UDP-GlcA/GalA biosynthesis, UDP-Glc => UDP-GlcA => UDP-GalA (M00999)
* GDP-Man biosynthesis, Fru-6P => GDP-Man (M01000)
